External stimuli response > symbiont > symbiosis signalling pathway > infection-specific kinase (RINRK)
Marchantia polymorpha, MapMan bin assignment (PLAZA 5.0)

Identifier: 26.10.1.11
Parent bin: External stimuli response > symbiont > symbiosis signalling pathway

Genes assigned to this bin (2):
- Mapoly0041s0082
- Mapoly0003s0259
